Regulon: 77371 targets
Species: Selaginella moellendorffii
Database: PlantRegMap
Method: promoter scan with the factor's binding motif, no further support

Genes with the motif in their promoter (247):
411677, 141785, 112690, 179725, 416118, 169717, 81871, 413152, 407017, 424112, 36388, 138230, 171028, 183048, 92387, 111224, 167572, 403984, 413787, 92723, 134711, 76475, 404489, 81490, 438917,
230186, 26582, 423569, 126849, 21770, 227655, 15619, 418663, 407210, 71144, 432118, 444777, 37829, 425367, 19213, 424600, 410568, 83292, 147110, 125729, 417541, 407119, 403071, 129973, 268490,
425478, 128137, 412542, 91784, 121154, 426884, 429240, 402399, 406430, 421357, 154179, 79648, 64323, 402398, 164743, 106224, 94778, 416306, 174928, 182295, 427463, 71404, 421490, 406547, 421222,
420513, 430987, 123499, 83942, 419451, 67451, 409342, 122484, 228612, 38714, 411158, 418746, 442750, 64765, 102595, 402828, 441824, 441127, 426620, 421491, 100459, 89622, 50936, 410475, 422567,
413865, 165509, 75462, 429765, 18290, 411159, 105100, 413160, 78255, 438534, 54208, 428582, 82990, 130502, 416272, 409695, 441708, 98349, 114127, 412943, 402460, 171512, 107444, 103411, 444133,
438480, 173170, 126683, 428361, 405025, 412332, 230879, 427689, 125024, 438314, 414240, 30433, 409828, 85736, 72392, 429202, 268301, 99802, 412226, 73360, 127605, 19271, 438899, 428369, 165451,
408475, 105846, 415650, 441919, 233193, 418853, 88024, 425342, 80672, 74803, 415651, 92382, 111571, 121516, 146641, 153129, 418407, 429095, 407900, 4297, 39385, 422417, 61383, 426584, 109271,
229713, 119268, 68846, 228059, 428578, 405981, 407653, 444302, 138671, 39284, 134538, 405212, 231064, 441110, 413735, 437902, 129166, 443261, 405024, 441930, 415268, 441538, 444587, 84597, 4154,
83698, 174742, 3976, 92276, 106585, 404965, 75690, 442465, 9109, 111477, 118721, 74706, 403644, 105005, 416971, 26454, 80115, 418500, 428364, 428897, 432407, 71915, 110201, 428805, 426245,
427077, 87459, 88108, 404120, 68566, 425843, 74977, 71303, 134756, 420928, 443351, 438035, 409622, 444766, 431527, 51146, 407647, 227903, 69294, 121793, 432132, 431528
